Organism: Pseudovibrio exalbescens. Proteins placed by automatic annotation (unreviewed entries).

Sub-pathway: protoheme from protoporphyrin-IX
Step 1 of 1: protoporphyrin ferrochelatase (EC 4.98.1.1); coproporphyrin ferrochelatase (EC 4.99.1.9). Genes: hemH (A3843_10460, A0A1U7JHB0)
  heme b + 2 H(+) = protoporphyrin IX + Fe(2+) [RHEA:22584]
  Fe-coproporphyrin III + 2 H(+) = coproporphyrin III + Fe(2+) [RHEA:49572]

Pathway: protoheme biosynthesis (porphyrin-containing compound metabolism) in Pseudovibrio exalbescens.
